One carbon pool by folate - Qingshengfaniella alkalisoli
KEGG pathway lit00670
Organism: Qingshengfaniella alkalisoli (Prokaryotes > Bacteria > Alphaproteobacteria > Qingshengfaniella)
Derived from the reference map by orthology, which does not show that the pathway is active here.
Only part of this genome's gene assignments is listed here.
Class: Metabolism > Metabolism of cofactors and vitamins

Betaine biosynthesis, choline => betaine (module M00555, complete in this genome):
1) Choline => Betaine aldehyde. Choline + Acceptor <=> Betaine aldehyde + Reduced acceptor (R01025, EC 1.1.99.1). Catalysed by choline dehydrogenase: betA (FPZ52_13965).
2) Betaine aldehyde => Betaine. Betaine aldehyde + NAD+ + H2O <=> Betaine + NADH + 2 H+ (R02565, EC 1.2.1.8). Catalysed by betaine-aldehyde dehydrogenase: betB (FPZ52_13970). Alternatively: Betaine aldehyde + NADP+ + H2O <=> Betaine + NADPH + 2 H+ (R02566, EC 1.2.1.8). Catalysed by betaine-aldehyde dehydrogenase: betB.

C1-unit interconversion, prokaryotes (module M00140, partly present):
1) Tetrahydrofolate <=> 5,10-Methylenetetrahydrofolate. 5,10-Methylenetetrahydrofolate + Glycine + H2O <=> Tetrahydrofolate + L-Serine (R00945, EC 2.1.2.1). Catalysed by glycine hydroxymethyltransferase: FPZ52_02115.
2) 5,10-Methylenetetrahydrofolate <=> 5,10-Methenyltetrahydrofolate. 5,10-Methylenetetrahydrofolate + NADP+ <=> 5,10-Methenyltetrahydrofolate + NADPH (R01220, EC 1.5.1.5). Catalysed by methylenetetrahydrofolate dehydrogenase (NADP+) / methenyltetrahydrofolate cyclohydrolase: folD (FPZ52_07750).
3) 5,10-Methenyltetrahydrofolate <=> 10-Formyltetrahydrofolate. 5,10-Methenyltetrahydrofolate + H2O <=> 10-Formyltetrahydrofolate + H+ (R01655, EC 3.5.4.9). Catalysed by methylenetetrahydrofolate dehydrogenase (NADP+) / methenyltetrahydrofolate cyclohydrolase: folD.
4) 10-Formyltetrahydrofolate <=> Tetrahydrofolate. Reaction R00943.

Further reactions:
  5-Methyltetrahydrofolate <=> Tetrahydrofolate. 5-Methyltetrahydrofolate + L-Homocysteine <=> Tetrahydrofolate + L-Methionine (R00946, EC 2.1.1.13). Catalysed by 5-methyltetrahydrofolate--homocysteine methyltransferase: metH (FPZ52_08540).
  5,10-Methylenetetrahydrofolate <=> Tetrahydrofolate. 5,10-Methylenetetrahydrofolate + dUMP + NADPH + H+ <=> Tetrahydrofolate + dTMP + NADP+ (R06613, EC 2.1.1.148). Catalysed by thymidylate synthase (FAD): FPZ52_02250.
  5,10-Methylenetetrahydrofolate => 5-Methyltetrahydrofolate. 5-Methyltetrahydrofolate + NAD+ <=> 5,10-Methylenetetrahydrofolate + NADH + H+ (R07168, EC 1.5.1.54). Catalysed by methylenetetrahydrofolate reductase (NADH): metF (FPZ52_02925).
  10-Formyltetrahydrofolate => Tetrahydrofolate. 10-Formyltetrahydrofolate + H2O <=> Formate + Tetrahydrofolate (R00944, EC 3.5.1.10). Catalysed by formyltetrahydrofolate deformylase: purU (FPZ52_17785).
  10-Formyltetrahydrofolate <=> Tetrahydrofolate. 10-Formyltetrahydrofolate + 1-(5'-Phosphoribosyl)-5-amino-4-imidazolecarboxamide <=> Tetrahydrofolate + 1-(5'-Phosphoribosyl)-5-formamido-4-imidazolecarboxamide (R04560, EC 2.1.2.3). Catalysed by phosphoribosylaminoimidazolecarboxamide formyltransferase / IMP cyclohydrolase: purH (FPZ52_10095).

Other genes on the map:
  FPZ52_01305: dihydrolipoyl dehydrogenase [K00382; EC 1.8.1.4]
  lpdA (FPZ52_14720): dihydrolipoyl dehydrogenase [K00382; EC 1.8.1.4]

Modules complete in this genome:
  Betaine biosynthesis, choline => betaine (M00555)
